Organism: Luteimonas chenhongjianii. Proteins placed by automatic annotation (unreviewed entries).

Sub-pathway: CDP-diacylglycerol from sn-glycerol 3-phosphate
Step 1 of 3: glycerol-3-phosphate 1-O-acyltransferase (EC 2.3.1.15). Genes: plsB (CNR27_01760, A0A290XBG6)
  sn-glycerol 3-phosphate + an acyl-CoA = a 1-acyl-sn-glycero-3-phosphate + CoA [RHEA:15325]
Step 2 of 3: 1-acylglycerol-3-phosphate O-acyltransferase (EC 2.3.1.51). Genes: CNR27_04055 (A0A290XHQ4)
  a 1-acyl-sn-glycero-3-phosphate + an acyl-CoA = a 1,2-diacyl-sn-glycero-3-phosphate + CoA [RHEA:19709]
Step 3 of 3: phosphatidate cytidylyltransferase (EC 2.7.7.41). Genes: CNR27_11865 (A0A290XFX7)
  a 1,2-diacyl-sn-glycero-3-phosphate + CTP + H(+) = a CDP-1,2-diacyl-sn-glycerol + diphosphate [RHEA:16229]

Pathway: CDP-diacylglycerol biosynthesis (phospholipid metabolism) in Luteimonas chenhongjianii.
